Adenosylcobalamin biosynthesis in Halomonas binhaiensis

Class: Cofactor biosynthesis. Proteins placed by automatic annotation (unreviewed entries).

Sub-pathway: adenosylcobalamin from cob(II)yrinate a,c-diamide
Step 2 of 7: corrinoid adenosyltransferase (EC 2.5.1.17). Genes: cobO (E4T21_12655, A0A5C1NJ37), cobO (E4T21_14010, A0A5C1NJN5)
  2 cob(II)alamin + reduced [electron-transfer flavoprotein] + 2 ATP = 2 adenosylcob(III)alamin + 2 triphosphate + oxidized [electron-transfer flavoprotein] + 3 H(+) [RHEA:28671]
  2 cob(II)yrinate a,c diamide + reduced [electron-transfer flavoprotein] + 2 ATP = 2 adenosylcob(III)yrinate a,c-diamide + 2 triphosphate + oxidized [electron-transfer flavoprotein] + 3 H(+) [RHEA:11528]
Step 5 of 7: adenosylcobinamide-phosphate guanylyltransferase (EC 2.7.7.62); adenosylcobinamide kinase (EC 2.7.1.156). Genes: E4T21_12695 (A0A5C1NI14)
  adenosylcob(III)inamide phosphate + GTP + H(+) = adenosylcob(III)inamide-GDP + diphosphate [RHEA:22712]
  adenosylcob(III)inamide + ATP = adenosylcob(III)inamide phosphate + ADP + H(+) [RHEA:15769]
  adenosylcob(III)inamide + GTP = adenosylcob(III)inamide phosphate + GDP + H(+) [RHEA:15765]
Step 7 of 7: adenosylcobinamide-GDP ribazoletransferase (EC 2.7.8.26). Genes: cobS (E4T21_12690, A0A5C1NF03)
  alpha-ribazole + adenosylcob(III)inamide-GDP = adenosylcob(III)alamin + GMP + H(+) [RHEA:16049]
  alpha-ribazole 5'-phosphate + adenosylcob(III)inamide-GDP = adenosylcob(III)alamin 5'-phosphate + GMP + H(+) [RHEA:23560]

Not placed at a step:
Member: threonine-phosphate decarboxylase (EC 4.1.1.81). Genes: E4T21_12700 (A0A5C1NGK4)
  O-phospho-L-threonine + H(+) = (R)-1-aminopropan-2-yl phosphate + CO2 [RHEA:11492]
Other members. Genes: E4T21_07715 (A0A5C1NCP1), cobM (E4T21_07730, A0A5C1NDY2), cobI (E4T21_07705, A0A5C1NEY5), cobJ (E4T21_07710, A0A5C1NEZ6), cobQ (E4T21_12650, A0A5C1NGC2), E4T21_12680 (A0A5C1NHA9), cobD (E4T21_12705, A0A5C1NJK9), cbiE (E4T21_07720, A0A5C1NQB5), E4T21_07700 (A0A856QVK7)
